D-glycero-D-manno-heptose 7-phosphate biosynthesis in Pseudomonas jilinensis

Class: Carbohydrate biosynthesis. Proteins placed by automatic annotation (unreviewed entries).

Sub-pathway: D-glycero-alpha-D-manno-heptose 7-phosphate and D-glycero-beta-D-manno-heptose 7-phosphate from sedoheptulose 7-phosphate
Step 1 of 1: D-sedoheptulose-7-phosphate isomerase (EC 5.3.1.28). Genes: gmhA (C2846_00320, A0A396S1Z8)
  2 D-sedoheptulose 7-phosphate = D-glycero-alpha-D-manno-heptose 7-phosphate + D-glycero-beta-D-manno-heptose 7-phosphate [RHEA:27489]
